DTDP-L-rhamnose biosynthesis in Gordonia hirsuta DSM 44140 = NBRC 16056

Class: Carbohydrate biosynthesis. Proteins placed by automatic annotation (unreviewed entries).

Other members. Genes: rmlD (GOHSU_12_01460, L7L7L8)
